CDP-diacylglycerol biosynthesis in Neolamprologus brichardi

Class: Phospholipid metabolism. Proteins placed by automatic annotation (unreviewed entries).

Sub-pathway: CDP-diacylglycerol from sn-glycerol 3-phosphate
Step 1 of 3: glycerol-3-phosphate 1-O-acyltransferase (EC 2.3.1.15). Genes: ENSNBRG00000016584.1 (A0A3Q4HM03)
  sn-glycerol 3-phosphate + an acyl-CoA = a 1-acyl-sn-glycero-3-phosphate + CoA [RHEA:15325]
  sn-glycerol 3-phosphate + hexadecanoyl-CoA = 1-hexadecanoyl-sn-glycero-3-phosphate + CoA [RHEA:35723]
  sn-glycerol 3-phosphate + (9Z)-octadecenoyl-CoA = 1-(9Z-octadecenoyl)-sn-glycero-3-phosphate + CoA [RHEA:37199]
  (9Z,12Z)-octadecadienoyl-CoA + sn-glycerol 3-phosphate = 1-(9Z,12Z)-octadecadienoyl-sn-glycero-3-phosphate + CoA [RHEA:37203]
  dodecanoyl-CoA + sn-glycerol 3-phosphate = 1-dodecanoyl-sn-glycerol 3-phosphate + CoA [RHEA:35727]
  sn-glycerol 3-phosphate + octadecanoyl-CoA = 1-octadecanoyl-sn-glycero-3-phosphate + CoA [RHEA:37195]
  1-acyl-sn-glycero-3-phospho-(1'-sn-glycerol) + an acyl-CoA = a 1,2-diacyl-sn-glycero-3-phospho-(1'-sn-glycerol) + CoA [RHEA:33203]
Step 3 of 3: phosphatidate cytidylyltransferase (EC 2.7.7.41). Genes: ENSNBRG00000021806.1 (A0A3Q4HX96)
  a 1,2-diacyl-sn-glycero-3-phosphate + CTP + H(+) = a CDP-1,2-diacyl-sn-glycerol + diphosphate [RHEA:16229]
Step 3 of 3: phosphatidate cytidylyltransferase (EC 2.7.7.41). Genes: ENSNBRG00000017149.1 (A0A3Q4HK32)
  a 1,2-diacyl-sn-glycero-3-phosphate + CTP + H(+) = a CDP-1,2-diacyl-sn-glycerol + diphosphate [RHEA:16229]
  1-hexadecanoyl-2-(5Z,8Z,11Z,14Z-eicosatetraenoyl)-sn-glycero-3-phosphate + CTP + H(+) = 1-hexadecanoyl-2-(5Z,8Z,11Z,14Z-eicosatetraenoyl)-sn-glycero-3-cytidine-5'-diphosphate + diphosphate [RHEA:45652]
  1-octadecanoyl-2-(4Z,7Z,10Z,13Z,16Z,19Z-docosahexaenoyl)-sn-glycero-3-phosphate + CTP + H(+) = 1-octadecanoyl-2-(4Z,7Z,10Z,13Z,16Z,19Z-docosahexaenoyl)-sn-glycero-3-cytidine-5'-diphosphate + diphosphate [RHEA:45668]
  1-octadecanoyl-2-(9Z,12Z-octadecadienoyl)-sn-glycero-3-phosphate + CTP + H(+) = 1-octadecanoyl-2-(9Z,12Z-octadecadienoyl)-sn-glycero-3-cytidine-5'-diphosphate + diphosphate [RHEA:45660]
  1-octadecanoyl-2-(9Z-octadecenoyl)-sn-glycero-3-phosphate + CTP + H(+) = 1-octadecanoyl-2-(9Z-octadecenoyl)-sn-glycero-3-cytidine-5'-diphosphate + diphosphate [RHEA:45664]
  1,2-di-(9Z,12Z-octadecadienoyl)-sn-glycero-3-phosphate + CTP + H(+) = 1,2-di-(9Z,12Z-octadecadienoyl)-sn-glycero-3-cytidine-5'-diphosphate + diphosphate [RHEA:45672]
  1,2-di-(5Z,8Z,11Z,14Z)-eicosatetraenoyl-sn-glycero-3-phosphate + CTP + H(+) = 1,2-di-(5Z,8Z,11Z,14Z-eicosatetraenoyl)-sn-glycero-3-cytidine-5'-diphosphate + diphosphate [RHEA:45656]
  1-octadecanoyl-2-(5Z,8Z,11Z,14Z-eicosatetraenoyl)-sn-glycero-3-phosphate + CTP + H(+) = 1-octadecanoyl-2-(5Z,8Z,11Z,14Z-eicosatetraenoyl)-sn-glycero-3-cytidine-5'-diphosphate + diphosphate [RHEA:45648]
  1,2-di-(9Z-octadecenoyl)-sn-glycero-3-phosphate + CTP + H(+) = 1,2-di-(9Z-octadecenoyl)-sn-glycero-3-cytidine-5'-diphosphate + diphosphate [RHEA:45676]
Step 3 of 3: phosphatidate cytidylyltransferase (EC 2.7.7.41). Genes: ENSNBRG00000009944.1 (A0A3Q4GZ99)
  a 1,2-diacyl-sn-glycero-3-phosphate + CTP + H(+) = a CDP-1,2-diacyl-sn-glycerol + diphosphate [RHEA:16229]
  1,2-di-(9Z-octadecenoyl)-sn-glycero-3-phosphate + CTP + H(+) = 1,2-di-(9Z-octadecenoyl)-sn-glycero-3-cytidine-5'-diphosphate + diphosphate [RHEA:45676]
  1-octadecanoyl-2-(9Z,12Z-octadecadienoyl)-sn-glycero-3-phosphate + CTP + H(+) = 1-octadecanoyl-2-(9Z,12Z-octadecadienoyl)-sn-glycero-3-cytidine-5'-diphosphate + diphosphate [RHEA:45660]
  1-octadecanoyl-2-(4Z,7Z,10Z,13Z,16Z,19Z-docosahexaenoyl)-sn-glycero-3-phosphate + CTP + H(+) = 1-octadecanoyl-2-(4Z,7Z,10Z,13Z,16Z,19Z-docosahexaenoyl)-sn-glycero-3-cytidine-5'-diphosphate + diphosphate [RHEA:45668]
  1,2-di-(9Z,12Z-octadecadienoyl)-sn-glycero-3-phosphate + CTP + H(+) = 1,2-di-(9Z,12Z-octadecadienoyl)-sn-glycero-3-cytidine-5'-diphosphate + diphosphate [RHEA:45672]
  1,2-di-(5Z,8Z,11Z,14Z)-eicosatetraenoyl-sn-glycero-3-phosphate + CTP + H(+) = 1,2-di-(5Z,8Z,11Z,14Z-eicosatetraenoyl)-sn-glycero-3-cytidine-5'-diphosphate + diphosphate [RHEA:45656]
  1-octadecanoyl-2-(5Z,8Z,11Z,14Z-eicosatetraenoyl)-sn-glycero-3-phosphate + CTP + H(+) = 1-octadecanoyl-2-(5Z,8Z,11Z,14Z-eicosatetraenoyl)-sn-glycero-3-cytidine-5'-diphosphate + diphosphate [RHEA:45648]
  1-hexadecanoyl-2-(5Z,8Z,11Z,14Z-eicosatetraenoyl)-sn-glycero-3-phosphate + CTP + H(+) = 1-hexadecanoyl-2-(5Z,8Z,11Z,14Z-eicosatetraenoyl)-sn-glycero-3-cytidine-5'-diphosphate + diphosphate [RHEA:45652]
  1-octadecanoyl-2-(9Z-octadecenoyl)-sn-glycero-3-phosphate + CTP + H(+) = 1-octadecanoyl-2-(9Z-octadecenoyl)-sn-glycero-3-cytidine-5'-diphosphate + diphosphate [RHEA:45664]
